Membrane Lipid Metabolism in Bradyrhizobium erythrophlei MT12
Subsystem of EMBL GEMs Bradyrhizobium erythrophlei MT12, a genome-scale metabolic model of Bradyrhizobium erythrophlei MT12. It holds 51 reactions and 42 genes.
The model file names no subsystems; reactions are grouped by the subsystem or pathway that their identifiers have in BiGG, VMH, KEGG or MetaCyc, so a group may be only a fragment of its pathway.

1. Acyl-CoA dehydrogenase (butanoyl-CoA), EC 1.3.99.3
   Butanoyl-CoA + FAD <-> Crotonoyl-CoA + FADH2  (cytosol)
   Genes: WP_038388024.1 or WP_092119200.1 or WP_092119582.1 or WP_092124505.1 or WP_092124746.1 or WP_092125376.1 or WP_092125379.1 or WP_092125563.1

2. 3-hydroxyacyl-CoA dehydratase (3-hydroxybutanoyl-CoA), EC 4.2.1.55
   (S)-3-Hydroxybutanoyl-CoA <-> Crotonoyl-CoA + H2O  (cytosol)
   Genes: WP_028336217.1 or WP_092115567.1 or WP_092117445.1 or WP_092118407.1 or WP_092119448.1 or WP_092124298.1 or WP_092124459.1 or WP_092124507.1 or WP_092125151.1 or WP_092125378.1

3. Acyl-CoA dehydrogenase (hexanoyl-CoA), EC 1.3.99.3
   FAD + Hexanoyl-CoA (n-C6:0CoA) <-> FADH2 + Trans-Hex-2-enoyl-CoA  (cytosol)
   Genes: WP_038388024.1 or WP_092119200.1 or WP_092119582.1 or WP_092124505.1 or WP_092124746.1 or WP_092125376.1 or WP_092125379.1 or WP_092125563.1

4. 3-hydroxyacyl-CoA dehydratase (3-hydroxyhexanoyl-CoA), EC 4.2.1.74
   (S)-3-Hydroxyhexanoyl-CoA <-> H2O + Trans-Hex-2-enoyl-CoA  (cytosol)
   Genes: WP_028336217.1 or WP_092115567.1 or WP_092117445.1 or WP_092118407.1 or WP_092119504.1 or WP_092124298.1 or WP_092124507.1 or WP_092125151.1 or WP_092125378.1

5. Acyl-CoA dehydrogenase (octanoyl-CoA), EC 1.3.99.3
   FAD + Octanoyl-CoA (n-C8:0CoA) <-> FADH2 + Trans-Oct-2-enoyl-CoA  (cytosol)
   Genes: WP_038388024.1 or WP_092119200.1 or WP_092119582.1 or WP_092124505.1 or WP_092124746.1 or WP_092125376.1 or WP_092125379.1 or WP_092125563.1

6. 3-hydroxyacyl-CoA dehydratase (3-hydroxyoctanoyl-CoA), EC 4.2.1.74
   (S)-3-Hydroxyoctanoyl-CoA <-> H2O + Trans-Oct-2-enoyl-CoA  (cytosol)
   Genes: WP_028336217.1 or WP_092115567.1 or WP_092117445.1 or WP_092118407.1 or WP_092119504.1 or WP_092124298.1 or WP_092124507.1 or WP_092125151.1 or WP_092125378.1

7. Acyl-CoA dehydrogenase (dodecanoyl-CoA), EC 1.3.99.3
   Dodecanoyl-CoA (n-C12:0CoA) + FAD -> Trans-Dodec-2-enoyl-CoA + FADH2  (cytosol)
   Genes: WP_038388024.1 or WP_092119200.1 or WP_092119582.1 or WP_092124505.1 or WP_092124746.1 or WP_092125376.1 or WP_092125379.1 or WP_092125563.1

8. 3-hydroxyacyl-CoA dehydratase (3-hydroxydodecanoyl-CoA), EC 4.2.1.74
   (S)-3-Hydroxydodecanoyl-CoA <-> Trans-Dodec-2-enoyl-CoA + H2O  (cytosol)
   Genes: WP_028336217.1 or WP_092115567.1 or WP_092117445.1 or WP_092118407.1 or WP_092124298.1 or WP_092124507.1 or WP_092125151.1 or WP_092125378.1

9. Acyl-CoA dehydrogenase (tetradecanoyl-CoA), EC 1.3.99.3
   FAD + Tetradecanoyl-CoA (n-C14:0CoA) <-> FADH2 + Trans-Tetradec-2-enoyl-CoA  (cytosol)
   Genes: WP_038388024.1 or WP_092119200.1 or WP_092119582.1 or WP_092124505.1 or WP_092124746.1 or WP_092125376.1 or WP_092125379.1 or WP_092125563.1

10. 3-cis-2-trans-enoyl-CoA isomerase, EC 5.3.3.8
   Tetradecenoyl-CoA (n-C14:1CoA) <-> Trans-Tetradec-2-enoyl-CoA  (cytosol)
   Genes: WP_028336217.1 or WP_092115567.1 or WP_092117445.1 or WP_092118407.1 or WP_092121943.1 or WP_092124298.1 or WP_092125378.1

11. 3-hydroxyacyl-CoA dehydratase (3-hydroxytetradecanoyl-CoA), EC 4.2.1.74
   (S)-3-Hydroxytetradecanoyl-CoA <-> H2O + Trans-Tetradec-2-enoyl-CoA  (cytosol)
   Genes: WP_028336217.1 or WP_092115567.1 or WP_092117445.1 or WP_092118407.1 or WP_092119504.1 or WP_092124298.1 or WP_092124507.1 or WP_092125151.1 or WP_092125378.1

12. Acyl-CoA dehydrogenase (octadecanoyl-CoA)
   FAD + Stearoyl-CoA (n-C18:0CoA) <-> FADH2 + Trans-Octadec-2-enoyl-CoA  (cytosol)
   Genes: WP_038388024.1 or WP_092119200.1 or WP_092119582.1 or WP_092124505.1 or WP_092124746.1 or WP_092125376.1 or WP_092125379.1 or WP_092125563.1

13. 3-cis-2-trans-enoyl-CoA isomerase, EC 5.3.3.8
   Octadecenoyl-CoA (n-C18:1CoA) <-> Trans-Octadec-2-enoyl-CoA  (cytosol)
   Genes: WP_028336217.1 or WP_092115567.1 or WP_092117445.1 or WP_092118407.1 or WP_092121943.1 or WP_092124298.1 or WP_092125378.1

14. 3-hydroxyacyl-CoA dehydratase (3-hydroxyoctadecanoyl-CoA), EC 4.2.1.134
   (S)-3-Hydroxyoctadecanoyl-CoA <-> H2O + Trans-Octadec-2-enoyl-CoA  (cytosol)
   Genes: WP_028336217.1 or WP_092115567.1 or WP_092117445.1 or WP_092118407.1 or WP_092124298.1 or WP_092124507.1 or WP_092125378.1

15. 3-cis-2-trans-enoyl-CoA isomerase, EC 5.3.3.8
   Hexadecenoyl-CoA (n-C16:1CoA) <-> Trans-Hexadec-2-enoyl-CoA  (cytosol)
   Genes: WP_028336217.1 or WP_092115567.1 or WP_092117445.1 or WP_092118407.1 or WP_092121943.1 or WP_092124298.1 or WP_092125378.1

16. Acyl-CoA dehydrogenase (hexadecanoyl-CoA), EC 1.3.99.3
   FAD + Palmitoyl-CoA (n-C16:0CoA) <-> FADH2 + Trans-Hexadec-2-enoyl-CoA  (cytosol)
   Genes: WP_038388024.1 or WP_092119200.1 or WP_092119582.1 or WP_092124505.1 or WP_092124746.1 or WP_092125376.1 or WP_092125379.1 or WP_092125563.1

17. 3-hydroxyacyl-CoA dehydratase (3-hydroxyhexadecanoyl-CoA), EC 4.2.1.74
   (S)-3-Hydroxyhexadecanoyl-CoA <-> H2O + Trans-Hexadec-2-enoyl-CoA  (cytosol)
   Genes: WP_028336217.1 or WP_092115567.1 or WP_092117445.1 or WP_092118407.1 or WP_092119504.1 or WP_092124298.1 or WP_092124507.1 or WP_092125151.1 or WP_092125378.1

18. Acetyl-CoA C-acetyltransferase, EC 2.3.1.9
   2 Acetyl-CoA <-> Acetoacetyl-CoA + CoA  (cytosol)
   Genes: WP_092113065.1 or WP_092116707.1 or WP_092117116.1 or WP_092119197.1 or WP_092119594.1 or WP_092120225.1 or WP_092124506.1

19. 3-hydroxyacyl-CoA dehydrogenase (acetoacetyl-CoA), EC 1.1.1.35
   Acetoacetyl-CoA + H+ + NADH <-> (S)-3-Hydroxybutanoyl-CoA + NAD+  (cytosol)
   Genes: WP_092118412.1 or WP_092124507.1 or WP_092126622.1

20. 3-hydroxyacyl-CoA dehydrogenase (acetoacetyl-CoA), EC 1.1.1.35
   (S)-3-Hydroxybutanoyl-CoA + NAD+ -> Acetoacetyl-CoA + H+ + NADH  (cytosol)
   Genes: WP_092119448.1 or WP_092119498.1 or WP_092121943.1 or WP_092124507.1

21. 3-ketoacyl-CoA thiolase, EC 2.3.1.9
   Acetoacetyl-CoA + CoA -> 2 Acetyl-CoA  (cytosol)
   Genes: WP_092113106.1 or WP_092119594.1 or WP_092124506.1

22. Acetyl-CoA C-acyltransferase (butanoyl-CoA) (r), EC 2.3.1.9
   Acetyl-CoA + Butanoyl-CoA <-> 3-Oxohexanoyl-CoA + CoA  (cytosol)
   Genes: WP_092119197.1 or WP_092119594.1 or WP_092124506.1

23. 3-hydroxyacyl-CoA dehydrogenase (3-oxohexanoyl-CoA), EC 1.1.1.35
   3-Oxohexanoyl-CoA + H+ + NADH <-> (S)-3-Hydroxyhexanoyl-CoA + NAD+  (cytosol)
   Genes: WP_092118412.1 or WP_092124507.1 or WP_092126622.1

24. 3-hydroxyacyl-CoA dehydrogenase (3-oxohexanoyl-CoA), EC 1.1.1.35
   (S)-3-Hydroxyhexanoyl-CoA + NAD+ -> 3-Oxohexanoyl-CoA + H+ + NADH  (cytosol)
   Genes: WP_092119498.1 or WP_092121943.1 or WP_092124507.1

25. Acetyl-CoA C-acyltransferase (hexanoyl-CoA) (r), EC 2.3.1.9
   Acetyl-CoA + Hexanoyl-CoA (n-C6:0CoA) <-> 3-Oxooctanoyl-CoA + CoA  (cytosol)
   Genes: WP_092119197.1 or WP_092119594.1 or WP_092124506.1

26. 3-hydroxyacyl-CoA dehydrogenase (3-oxooctanoyl-CoA), EC 1.1.1.35
   3-Oxooctanoyl-CoA + H+ + NADH <-> (S)-3-Hydroxyoctanoyl-CoA + NAD+  (cytosol)
   Genes: WP_092118412.1 or WP_092124507.1 or WP_092126622.1

27. 3-hydroxyacyl-CoA dehydrogenase (3-oxooctanoyl-CoA), EC 1.1.1.35
   (S)-3-Hydroxyoctanoyl-CoA + NAD+ -> 3-Oxooctanoyl-CoA + H+ + NADH  (cytosol)
   Genes: WP_092119498.1 or WP_092121943.1 or WP_092124507.1

28. Acetyl-CoA C-acyltransferase (octanoyl-CoA) (r), EC 2.3.1.9
   Acetyl-CoA + Octanoyl-CoA (n-C8:0CoA) <-> 3-Oxodecanoyl-CoA + CoA  (cytosol)
   Genes: WP_092119197.1 or WP_092119594.1 or WP_092124506.1

29. 3-hydroxyacyl-CoA dehydrogenase (3-oxodecanoyl-CoA), EC 1.1.1.35
   3-Oxodecanoyl-CoA + H+ + NADH <-> (S)-3-Hydroxydecanoyl-CoA + NAD+  (cytosol)
   Genes: WP_092118412.1 or WP_092124507.1 or WP_092126622.1

30. 3-hydroxyacyl-CoA dehydratase (3-hydroxydecanoyl-CoA), EC 4.2.1.74
   (S)-3-Hydroxydecanoyl-CoA <-> Trans-Dec-2-enoyl-CoA + H2O  (cytosol)
   Genes: WP_028336217.1 or WP_092115567.1 or WP_092117445.1 or WP_092118407.1 or WP_092119504.1 or WP_092124298.1 or WP_092124507.1 or WP_092125151.1 or WP_092125378.1

31. Acyl-CoA dehydrogenase (decanoyl-CoA), EC 1.3.99.3
   Decanoyl-CoA (n-C10:0CoA) + FAD <-> Trans-Dec-2-enoyl-CoA + FADH2  (cytosol)
   Genes: WP_038388024.1 or WP_092119200.1 or WP_092119582.1 or WP_092124505.1 or WP_092124746.1 or WP_092125376.1 or WP_092125379.1 or WP_092125563.1

32. 3-hydroxyacyl-CoA dehydrogenase (3-oxodecanoyl-CoA), EC 1.1.1.35
   (S)-3-Hydroxydecanoyl-CoA + NAD+ -> 3-Oxodecanoyl-CoA + H+ + NADH  (cytosol)
   Genes: WP_092119498.1 or WP_092121943.1 or WP_092124507.1

33. Acetyl-CoA C-acyltransferase (dodecanoyl-CoA) (r), EC 2.3.1.9
   Acetyl-CoA + Dodecanoyl-CoA (n-C12:0CoA) <-> 3-Oxotetradecanoyl-CoA + CoA  (cytosol)
   Genes: WP_092119197.1 or WP_092119594.1 or WP_092124506.1

34. 3-hydroxyacyl-CoA dehydrogenase (3-oxotetradecanoyl-CoA), EC 1.1.1.35
   3-Oxotetradecanoyl-CoA + H+ + NADH <-> (S)-3-Hydroxytetradecanoyl-CoA + NAD+  (cytosol)
   Genes: WP_092118412.1 or WP_092124507.1 or WP_092126622.1

35. 3-hydroxyacyl-CoA dehydrogenase (3-oxotetradecanoyl-CoA), EC 1.1.1.35
   (S)-3-Hydroxytetradecanoyl-CoA + NAD+ -> 3-Oxotetradecanoyl-CoA + H+ + NADH  (cytosol)
   Genes: WP_092119498.1 or WP_092121943.1 or WP_092124507.1

36. Acetyl-CoA C-acyltransferase (tetradecanoyl-CoA) (r), EC 2.3.1.9
   Acetyl-CoA + Tetradecanoyl-CoA (n-C14:0CoA) <-> 3-Oxohexadecanoyl-CoA + CoA  (cytosol)
   Genes: WP_092119197.1 or WP_092119594.1 or WP_092124506.1

37. 3-hydroxyacyl-CoA dehydrogenase (3-oxohexadecanoyl-CoA), EC 1.1.1.35
   3-Oxohexadecanoyl-CoA + H+ + NADH <-> (S)-3-Hydroxyhexadecanoyl-CoA + NAD+  (cytosol)
   Genes: WP_092118412.1 or WP_092124507.1 or WP_092126622.1

38. 3-hydroxyacyl-CoA dehydrogenase (3-oxohexadecanoyl-CoA), EC 1.1.1.35
   (S)-3-Hydroxyhexadecanoyl-CoA + NAD+ -> 3-Oxohexadecanoyl-CoA + H+ + NADH  (cytosol)
   Genes: WP_092119498.1 or WP_092121943.1 or WP_092124507.1

39. Acetyl-CoA acyltransferase (hexadecanoyl-CoA), (r)
   3-Oxooctadecanoyl-CoA + CoA <-> Acetyl-CoA + Palmitoyl-CoA (n-C16:0CoA)  (cytosol)
   Genes: WP_092119197.1 or WP_092119594.1 or WP_092124506.1

40. Acetyl-CoA carboxylase, EC 6.4.1.2
   Acetyl-CoA + ATP + Bicarbonate -> ADP + H+ + Malonyl-CoA + Phosphate  (cytosol)
   Genes: WP_092113729.1 and WP_092113731.1 and WP_092120116.1 and WP_092120775.1

41. Malonyl-CoA-ACP transacylase, EC 2.3.1.86
   Acyl carrier protein + Malonyl-CoA <-> CoA + Malonyl-[acyl-carrier protein]  (cytosol)
   Genes: WP_092113437.1 or (WP_002716125.1 and WP_092113437.1)

42. Beta-ketoacyl-ACP synthase, EC 2.3.1.86
   Acetyl-ACP + H+ + Malonyl-[acyl-carrier protein] -> Acyl carrier protein + Acetoacetyl-ACP + CO2  (cytosol)
   Genes: WP_092113439.1 or WP_092114720.1 or WP_092116736.1 or WP_092120717.1

43. Acetyl-CoA ACP transacylase, EC 2.3.1.86
   Acyl carrier protein + Acetyl-CoA <-> Acetyl-ACP + CoA  (cytosol)
   Genes: WP_092113439.1 or WP_092114720.1 or WP_092120717.1 or (WP_002716125.1 and WP_092114720.1)

44. Beta-ketoacyl-ACP synthase (2), EC 2.3.1.180
   Acetyl-CoA + H+ + Malonyl-[acyl-carrier protein] -> Acetoacetyl-ACP + CO2 + CoA  (cytosol)
   Genes: WP_092113439.1 or WP_092114720.1

45. 3-hydroxy-myristoyl-ACP synthesis
   Dodecanoyl-ACP (n-C12:0ACP) + 2 H+ + Malonyl-[acyl-carrier protein] + NADPH -> (R)-3-Hydroxytetradecanoyl-[acyl-carrier protein] + Acyl carrier protein + CO2 + NADP+  (cytosol)
   Genes: (WP_024581467.1 and WP_092113439.1) or (WP_024581467.1 and WP_092120717.1)

46. Malonyl-ACP decarboxylase, EC 4.1.1.87
   H+ + Malonyl-[acyl-carrier protein] -> Acetyl-ACP + CO2  (cytosol)
   Genes: WP_092113439.1 or WP_092114720.1 or WP_092116736.1 or WP_092120717.1

47. Acetyl-CoA C-acyltransferase (decanoyl-CoA) (r), EC 2.3.1.9
   3-Oxododecanoyl-CoA + CoA -> Acetyl-CoA + Decanoyl-CoA (n-C10:0CoA)  (cytosol)
   Genes: WP_092119197.1 or WP_092119594.1 or WP_092124506.1

48. 3-hydroxyacyl-CoA dehydrogenase (3-oxododecanoyl-CoA), EC 1.1.1.35
   3-Oxododecanoyl-CoA + H+ + NADH <-> (S)-3-Hydroxydodecanoyl-CoA + NAD+  (cytosol)
   Genes: WP_092118412.1 or WP_092124507.1 or WP_092126622.1

49. 3-hydroxyacyl-CoA dehydrogenase (3-oxododecanoyl-CoA), EC 1.1.1.35
   (S)-3-Hydroxydodecanoyl-CoA + NAD+ -> 3-Oxododecanoyl-CoA + H+ + NADH  (cytosol)
   Genes: WP_092119498.1 or WP_092121943.1 or WP_092124507.1

50. 3-hydroxyacyl-CoA dehydrogenase (3-oxooctadecanoyl-CoA), peroxisomal, EC 1.1.1.35
   3-Oxooctadecanoyl-CoA + H+ + NADH <-> (S)-3-Hydroxyoctadecanoyl-CoA + NAD+  (cytosol)
   Genes: WP_092118412.1 or WP_092124507.1 or WP_092126622.1

51. 3-hydroxyacyl-CoA dehydrogenase (3-oxooctadecanoyl-CoA), EC 1.1.1.35
   (S)-3-Hydroxyoctadecanoyl-CoA + NAD+ -> 3-Oxooctadecanoyl-CoA + H+ + NADH  (cytosol)
   Genes: WP_092121943.1 or WP_092124507.1